# Protein homeostasis > ubiquitin-proteasome system > ubiquitin-fold protein deconjugation > ubiquitin deconjugation > UBP deubiquitinase activities > deubiquitinase (UBP22)

Organism: Vanilla planifolia
Source: MapMan bin assignment (PLAZA 5.0)

Genes assigned to this bin (4):
- HPP92_020616
- HPP92_021720
- HPP92_027019
- HPP92_027027

Identifier: 19.2.3.1.1.7
Parent bin: Protein homeostasis > ubiquitin-proteasome system > ubiquitin-fold protein deconjugation > ubiquitin deconjugation > UBP deubiquitinase activities
